Guanine degradation in Cudoniella acicularis

Class: Purine metabolism. Proteins placed by automatic annotation (unreviewed entries).

Sub-pathway: xanthine from guanine
Step 1 of 1: guanine deaminase (EC 3.5.4.3). Genes: G7Y89_g5848 (A0A8H4RPY9)
  guanine + H2O + H(+) = xanthine + NH4(+) [RHEA:14665]
